1-deoxy-D-xylulose 5-phosphate biosynthesis in Zemynaea arenosa

Class: Metabolic intermediate biosynthesis. Proteins placed by automatic annotation (unreviewed entries).

Sub-pathway: 1-deoxy-D-xylulose 5-phosphate from D-glyceraldehyde 3-phosphate and pyruvate
Step 1 of 1: 1-deoxy-D-xylulose-5-phosphate synthase (EC 2.2.1.7). Genes: dxs (E4L96_23255, A0A4Y9RSW5)
  D-glyceraldehyde 3-phosphate + pyruvate + H(+) = 1-deoxy-D-xylulose 5-phosphate + CO2 [RHEA:12605]
